A KEGG organism pathway
Organism: Yoonia algicola (Prokaryotes > Bacteria > Alphaproteobacteria > Yoonia)
Projected from a reference pathway through KEGG orthologs, so not all of it need apply to this organism.
Only part of this genome's gene assignments is listed here.

Reaction sequence 1 (genes listed for only part of it):
1. L-Glutamate => L-Glutamyl-tRNA(Glu). tRNA(Glu) + L-Glutamate + ATP <=> L-Glutamyl-tRNA(Glu) + Diphosphate + AMP (R05578, EC 6.1.1.17). Catalysed by glutamyl-tRNA synthetase: gltX (AABB28_01705), gltX (AABB28_03600).
2. L-Glutamyl-tRNA(Glu) => (S)-4-Amino-5-oxopentanoate. Reaction R04109.
3. (S)-4-Amino-5-oxopentanoate => 5-Aminolevulinate. Reaction R02272.
4. 5-Aminolevulinate => Porphobilinogen. 2 5-Aminolevulinate <=> Porphobilinogen + 2 H2O (R00036, EC 4.2.1.24). Catalysed by porphobilinogen synthase: hemB (AABB28_05080).
5. Porphobilinogen => Hydroxymethylbilane. 4 Porphobilinogen + H2O <=> Hydroxymethylbilane + 4 Ammonia (R00084, EC 2.5.1.61). Catalysed by hydroxymethylbilane synthase: hemC (AABB28_10460).
6. Hydroxymethylbilane => Uroporphyrinogen III. Reaction R03165.
7. Uroporphyrinogen III => Coproporphyrinogen III. Uroporphyrinogen III <=> Coproporphyrinogen III + 4 CO2 (R03197, EC 4.1.1.37). Catalysed by uroporphyrinogen decarboxylase: hemE (AABB28_10465).
8. Coproporphyrinogen III => Protoporphyrinogen IX. Coproporphyrinogen III + Oxygen <=> Protoporphyrinogen IX + 2 CO2 + 2 H2O (R03220, EC 1.3.3.3). Catalysed by coproporphyrinogen III oxidase: hemF (AABB28_10475). Alternatively: Coproporphyrinogen III + 2 S-Adenosyl-L-methionine <=> Protoporphyrinogen IX + 2 CO2 + 2 L-Methionine + 2 5'-Deoxyadenosine (R06895, EC 1.3.98.3). Catalysed by oxygen-independent coproporphyrinogen III oxidase: hemN (AABB28_04265).
9. Protoporphyrinogen IX => Protoporphyrin. Protoporphyrinogen IX + 3 Acceptor <=> Protoporphyrin + 3 Reduced acceptor (R12605, EC 1.3.99.-). Catalysed by protoporphyrinogen IX oxidase: hemJ (AABB28_14340).
10. Protoporphyrin => Heme. Protoporphyrin + Fe2+ <=> Heme + 2 H+ (R00310, EC 4.98.1.1). Catalysed by protoporphyrin/coproporphyrin ferrochelatase: hemH (AABB28_14175).

Reaction sequence 2 (genes listed for only part of it):
1. Cob(II)yrinate a,c diamide => Adenosyl cobyrinate a,c diamide. 2 ATP + 2 Cob(II)yrinate a,c diamide + [Reduced NADPH---hemoprotein reductase] <=> 2 Triphosphate + 2 Adenosyl cobyrinate a,c diamide + [Oxidized NADPH---hemoprotein reductase] (R12184, EC 2.5.1.17). Catalysed by cob(I)alamin adenosyltransferase: cobO (AABB28_17010).
2. Adenosyl cobyrinate a,c diamide => Adenosyl cobyrinate hexaamide. Reaction R05225.
3. Adenosyl cobyrinate hexaamide => Adenosyl cobinamide. ATP + Adenosyl cobyrinate hexaamide + (R)-1-Aminopropan-2-ol <=> ADP + Orthophosphate + Adenosyl cobinamide (R07302, EC 6.3.1.10). Catalysed by adenosylcobinamide-phosphate synthase: cbiB (AABB28_17075).
4. Adenosyl cobinamide => Adenosyl cobinamide phosphate. Adenosyl cobinamide + ATP <=> Adenosyl cobinamide phosphate + ADP (R05221, EC 2.7.1.156). Catalysed by adenosylcobinamide kinase / adenosylcobinamide-phosphate guanylyltransferase: cobU (AABB28_11170). Alternatively: Adenosyl cobinamide + GTP <=> Adenosyl cobinamide phosphate + GDP (R06558, EC 2.7.1.156). Catalysed by adenosylcobinamide kinase / adenosylcobinamide-phosphate guanylyltransferase: cobU.
  Alternative to steps 3-4: Adenosyl cobyrinate hexaamide => Adenosyl cobinamide phosphate. Adenosyl cobyrinate hexaamide + D-1-Aminopropan-2-ol O-phosphate + ATP <=> Adenosyl cobinamide phosphate + ADP + Orthophosphate (R06529, EC 6.3.1.10). Catalysed by adenosylcobinamide-phosphate synthase: cbiB.
5. Adenosyl cobinamide phosphate => Adenosine-GDP-cobinamide. Adenosyl cobinamide phosphate + GTP <=> Adenosine-GDP-cobinamide + Diphosphate (R05222, EC 2.7.7.62). Catalysed by adenosylcobinamide kinase / adenosylcobinamide-phosphate guanylyltransferase: cobU.
6. New starting compound: Dimethylbenzimidazole => N1-(5-Phospho-alpha-D-ribosyl)-5,6-dimethylbenzimidazole. Reaction R04148.
7. N1-(5-Phospho-alpha-D-ribosyl)-5,6-dimethylbenzimidazole => alpha-Ribazole. Reaction R04594.
8. Adenosine-GDP-cobinamide + alpha-Ribazole => Cobamide coenzyme. Cobamide coenzyme + GMP <=> Adenosine-GDP-cobinamide + alpha-Ribazole (R05223, EC 2.7.8.26). Catalysed by adenosylcobinamide-GDP ribazoletransferase: cobS (AABB28_08050).

Reaction sequence 3 (genes listed for only part of it):
1. Uroporphyrinogen III => Precorrin 2. 2 S-Adenosyl-L-methionine + Uroporphyrinogen III <=> 2 S-Adenosyl-L-homocysteine + Precorrin 2 (R03194, EC 2.1.1.107). Catalysed by uroporphyrin-III C-methyltransferase / precorrin-2 dehydrogenase / sirohydrochlorin ferrochelatase: cysG (AABB28_03115); uroporphyrin-III C-methyltransferase: cobA (AABB28_03825).
2. Precorrin 2 => Precorrin 3A. S-Adenosyl-L-methionine + Precorrin 2 <=> S-Adenosyl-L-homocysteine + Precorrin 3A + H+ (R03948, EC 2.1.1.130). Catalysed by precorrin-2/cobalt-factor-2 C20-methyltransferase: cobI (AABB28_17120).
3. Precorrin 3A => Precorrin 3B. Reaction R05217.
4. Precorrin 3B => Precorrin 4. S-Adenosyl-L-methionine + Precorrin 3B <=> S-Adenosyl-L-homocysteine + Precorrin 4 (R05180, EC 2.1.1.131). Catalysed by cobalt-precorrin 5A hydrolase / cobalt-factor III methyltransferase / precorrin-3B C17-methyltransferase: cobJ (AABB28_17125).
5. Precorrin 4 => Precorrin 5. S-Adenosyl-L-methionine + Precorrin 4 <=> S-Adenosyl-L-homocysteine + Precorrin 5 (R05181, EC 2.1.1.133). Catalysed by precorrin-4/cobalt-precorrin-4 C11-methyltransferase: cobM (AABB28_17130).
6. Precorrin 5 => Precorrin 6X. Reaction R05219.
7. Precorrin 6X => Precorrin 6Y. Reaction R05150.
8. Precorrin 6Y => Precorrin 8X. 2 S-Adenosyl-L-methionine + Precorrin 6Y <=> 2 S-Adenosyl-L-homocysteine + Precorrin 8X + CO2 (R05149, EC 2.1.1.132). Catalysed by precorrin-6B C5,15-methyltransferase / cobalt-precorrin-6B C5,C15-methyltransferase: cbiE (AABB28_17115).
9. Precorrin 8X => Hydrogenobyrinate. Reaction R05177.
10. Hydrogenobyrinate => Hydrogenobyrinate a,c diamide. Reaction R05224.
11. Hydrogenobyrinate a,c diamide => Cob(II)yrinate a,c diamide. Hydrogenobyrinate a,c diamide + Cobalt ion + ATP + H2O <=> Cob(II)yrinate a,c diamide + Orthophosphate + ADP + H+ (R05227, EC 6.6.1.2). Catalysed by cobaltochelatase CobN: cobN (AABB28_17015); cobaltochelatase CobS: cobS (AABB28_02240); cobaltochelatase CobT: cobT (AABB28_02225).

Reaction sequence 4 (genes listed for only part of it):
1. L-Glutamyl-tRNA(Glu) => (S)-4-Amino-5-oxopentanoate. Reaction R04109.
2. (S)-4-Amino-5-oxopentanoate => 5-Aminolevulinate. Reaction R02272.
3. 5-Aminolevulinate => Porphobilinogen. Reaction R00036 (hemB), as in step 4 of reaction sequence 1.
4. Porphobilinogen => Hydroxymethylbilane. Reaction R00084 (hemC), as in step 5 of reaction sequence 1.
5. Hydroxymethylbilane => Uroporphyrinogen III. Reaction R03165.
6. Uroporphyrinogen III => Precorrin 2. Reaction R03194 (cysG, cobA), as in step 1 of reaction sequence 3.
7. Precorrin 2 => Sirohydrochlorin. Precorrin 2 + NAD+ <=> Sirohydrochlorin + NADH + H+ (R03947, EC 1.3.1.76). Catalysed by uroporphyrin-III C-methyltransferase / precorrin-2 dehydrogenase / sirohydrochlorin ferrochelatase: cysG.
8. Sirohydrochlorin => Siroheme. Siroheme + 2 H+ <=> Fe2+ + Sirohydrochlorin (R02864, EC 4.99.1.4). Catalysed by uroporphyrin-III C-methyltransferase / precorrin-2 dehydrogenase / sirohydrochlorin ferrochelatase: cysG.

Further reactions:
  Cobalt-sirohydrochlorin => Cobalt-factor III. Cobalt-sirohydrochlorin + S-Adenosyl-L-methionine <=> Cobalt-factor III + S-Adenosyl-L-homocysteine (R05808, EC 2.1.1.151). Catalysed by precorrin-2/cobalt-factor-2 C20-methyltransferase: cobI.
  Cobalt-factor III => Cobalt-precorrin 4. S-Adenosyl-L-methionine + Cobalt-factor III + Reduced acceptor <=> S-Adenosyl-L-homocysteine + Cobalt-precorrin 4 + Acceptor (R11580, EC 2.1.1.272). Catalysed by cobalt-precorrin 5A hydrolase / cobalt-factor III methyltransferase / precorrin-3B C17-methyltransferase: cobJ.
  Cobalt-precorrin 4 => Cobalt-precorrin 5A. Cobalt-precorrin 4 + S-Adenosyl-L-methionine <=> Cobalt-precorrin 5A + S-Adenosyl-L-homocysteine (R05810, EC 2.1.1.271). Catalysed by precorrin-4/cobalt-precorrin-4 C11-methyltransferase: cobM.
  Cobalt-precorrin 5A => Cobalt-precorrin 5B. Cobalt-precorrin 5A + H2O <=> Cobalt-precorrin 5B + Acetaldehyde (R07772, EC 3.7.1.12). Catalysed by cobalt-precorrin 5A hydrolase / cobalt-factor III methyltransferase / precorrin-3B C17-methyltransferase: cobJ.
  Cobalt-dihydro-precorrin 6 => Cobalt-precorrin 7. Cobalt-dihydro-precorrin 6 + S-Adenosyl-L-methionine <=> Cobalt-precorrin 7 + S-Adenosyl-L-homocysteine + CO2 (R07774, EC 2.1.1.196). Catalysed by precorrin-6B C5,15-methyltransferase / cobalt-precorrin-6B C5,C15-methyltransferase: cbiE.
  Cobalt-precorrin 7 => Cobalt-precorrin 8. Cobalt-precorrin 7 + S-Adenosyl-L-methionine <=> Cobalt-precorrin 8 + S-Adenosyl-L-homocysteine (R07775, EC 2.1.1.289). Catalysed by precorrin-6B C5,15-methyltransferase / cobalt-precorrin-6B C5,C15-methyltransferase: cbiE.
  Coproporphyrin III => Fe-coproporphyrin III. Fe-coproporphyrin III + 2 H+ <=> Coproporphyrin III + Fe2+ (R11329, EC 4.99.1.9). Catalysed by protoporphyrin/coproporphyrin ferrochelatase: hemH.
  Glycine => 5-Aminolevulinate. Succinyl-CoA + Glycine <=> 5-Aminolevulinate + CoA + CO2 (R00830, EC 2.3.1.37). Catalysed by 5-aminolevulinate synthase: hemA (AABB28_01235), hemA (AABB28_03325), hemA (AABB28_14545).
  Cob(I)yrinate a,c diamide => Adenosyl cobyrinate a,c diamide. Cob(I)yrinate a,c diamide + ATP <=> Adenosyl cobyrinate a,c diamide + Triphosphate (R05220, EC 2.5.1.17). Catalysed by cob(I)alamin adenosyltransferase: cobO.
  Uroporphyrinogen I => Coproporphyrinogen I. Uroporphyrinogen I <=> Coproporphyrinogen I + 4 CO2 (R04972, EC 4.1.1.37). Catalysed by uroporphyrinogen decarboxylase: hemE.
  Protoporphyrin => Magnesium protoporphyrin. ATP + Protoporphyrin + Magnesium cation + H2O <=> ADP + Orthophosphate + Magnesium protoporphyrin + 2 H+ (R03877, EC 6.6.1.1). Catalysed by magnesium chelatase subunit H: AABB28_14495; magnesium chelatase subunit I: bchI (AABB28_14565).
  Magnesium protoporphyrin => Magnesium protoporphyrin monomethyl ester. S-Adenosyl-L-methionine + Magnesium protoporphyrin <=> S-Adenosyl-L-homocysteine + Magnesium protoporphyrin monomethyl ester (R04237, EC 2.1.1.11). Catalysed by magnesium-protoporphyrin O-methyltransferase: bchM (AABB28_14505).
  Magnesium protoporphyrin monomethyl ester => 13(1)-Hydroxy-magnesium-protoporphyrin IX 13-monomethyl ester. Magnesium protoporphyrin monomethyl ester + NADPH + H+ + Oxygen <=> 13(1)-Hydroxy-magnesium-protoporphyrin IX 13-monomethyl ester + NADP+ + H2O (R06265, EC 1.14.13.81). Catalysed by magnesium-protoporphyrin IX monomethyl ester (oxidative) cyclase: acsF (AABB28_14535).
  13(1)-Hydroxy-magnesium-protoporphyrin IX 13-monomethyl ester => 13(1)-Oxo-magnesium-protoporphyrin IX 13-monomethyl ester. 13(1)-Hydroxy-magnesium-protoporphyrin IX 13-monomethyl ester + NADPH + H+ + Oxygen <=> 13(1)-Oxo-magnesium-protoporphyrin IX 13-monomethyl ester + NADP+ + 2 H2O (R06266, EC 1.14.13.81). Catalysed by magnesium-protoporphyrin IX monomethyl ester (oxidative) cyclase: acsF.
  13(1)-Oxo-magnesium-protoporphyrin IX 13-monomethyl ester => Divinylprotochlorophyllide. 13(1)-Oxo-magnesium-protoporphyrin IX 13-monomethyl ester + NADPH + H+ + Oxygen <=> Divinylprotochlorophyllide + NADP+ + 2 H2O (R06267, EC 1.14.13.81). Catalysed by magnesium-protoporphyrin IX monomethyl ester (oxidative) cyclase: acsF.
  Divinylprotochlorophyllide => Protochlorophyllide. Divinylprotochlorophyllide + 2 H+ <=> Protochlorophyllide (R06271). Catalysed by divinyl protochlorophyllide a 8-vinyl-reductase: bchJ (AABB28_00790).
  Chlorophyllide => Chlorophyll a. Chlorophyllide + Phytyl diphosphate <=> Chlorophyll a + Diphosphate (R06284, EC 2.5.1.62). Catalysed by chlorophyll/bacteriochlorophyll a synthase: chlG (AABB28_12930).
  Chlorophyllide => 3-Vinylbacteriochlorophyllide a. Chlorophyllide + 2 Reduced ferredoxin + ATP + H2O + 2 H+ <=> 3-Vinylbacteriochlorophyllide a + 2 Oxidized ferredoxin + ADP + Orthophosphate (R09053, EC 1.3.7.15). Catalysed by 3,8-divinyl chlorophyllide a/chlorophyllide a reductase subunit Y: bchY (AABB28_13050); 3,8-divinyl chlorophyllide a/chlorophyllide a reductase subunit Z: bchZ (AABB28_13045).
  3-Vinylbacteriochlorophyllide a => 3-Hydroxyethylbacteriochlorophyllide a. 3-Vinylbacteriochlorophyllide a + H2O <=> 3-Hydroxyethylbacteriochlorophyllide a (R09054, EC 4.2.1.165). Catalysed by 3-vinyl bacteriochlorophyllide hydratase: bchF (AABB28_14480).
  3-Hydroxyethylbacteriochlorophyllide a => Bacteriochlorophyllide a. 3-Hydroxyethylbacteriochlorophyllide a + NAD+ <=> Bacteriochlorophyllide a + NADH + H+ (R09055, EC 1.1.1.396). Catalysed by bacteriochlorophyllide a dehydrogenase: bchC (AABB28_13065).
  Bacteriochlorophyllide b => Geranylgeranyl bacteriochlorophyllide b. Bacteriochlorophyllide b + Geranylgeranyl diphosphate <=> Geranylgeranyl bacteriochlorophyllide b + Diphosphate (R11517, EC 2.5.1.133). Catalysed by chlorophyll/bacteriochlorophyll a synthase: chlG.
  Bacteriochlorophyllide a => Geranylgeranyl bacteriochlorophyllide a. Geranylgeranyl diphosphate + Bacteriochlorophyllide a <=> Geranylgeranyl bacteriochlorophyllide a + Diphosphate (R11514, EC 2.5.1.133). Catalysed by chlorophyll/bacteriochlorophyll a synthase: chlG.
  Chlorophyllide => 3-Hydroxyethylchlorophyllide a. Chlorophyllide + H2O <=> 3-Hydroxyethylchlorophyllide a (R09059, EC 4.2.1.165). Catalysed by 3-vinyl bacteriochlorophyllide hydratase: bchF.
  3-Hydroxyethylchlorophyllide a => 3-Hydroxyethylbacteriochlorophyllide a. 3-Hydroxyethylchlorophyllide a + 2 Reduced ferredoxin + ATP + H2O + 2 H+ <=> 3-Hydroxyethylbacteriochlorophyllide a + 2 Oxidized ferredoxin + ADP + Orthophosphate (R09060, EC 1.3.7.15). Catalysed by 3,8-divinyl chlorophyllide a/chlorophyllide a reductase subunit Y: bchY; 3,8-divinyl chlorophyllide a/chlorophyllide a reductase subunit Z: bchZ.
  Chlorophyllide b => Chlorophyll b. Chlorophyllide b + Phytyl diphosphate <=> Chlorophyll b + Diphosphate (R09067, EC 2.5.1.62). Catalysed by chlorophyll/bacteriochlorophyll a synthase: chlG.
  Protochlorophyllide => Chlorophyllide. Chlorophyllide + Oxidized ferredoxin + 2 ADP + 2 Orthophosphate <=> Protochlorophyllide + Reduced ferredoxin + 2 ATP + 2 H2O (R06282, EC 1.3.7.7). Catalysed by light-independent protochlorophyllide reductase subunit L: bchL (AABB28_14500); light-independent protochlorophyllide reductase subunit B: bchB (AABB28_14490).
  13(1)-Oxo-magnesium-protoporphyrin IX 13-monomethyl ester => Divinylprotochlorophyllide. 13(1)-Oxo-magnesium-protoporphyrin IX 13-monomethyl ester + S-Adenosyl-L-methionine <=> Divinylprotochlorophyllide + 5'-Deoxyadenosine + L-Methionine (R06270, EC 1.21.98.3). Catalysed by anaerobic magnesium-protoporphyrin IX monomethyl ester cyclase: bchE (AABB28_00785).
  13(1)-Hydroxy-magnesium-protoporphyrin IX 13-monomethyl ester => 13(1)-Oxo-magnesium-protoporphyrin IX 13-monomethyl ester. 13(1)-Hydroxy-magnesium-protoporphyrin IX 13-monomethyl ester + S-Adenosyl-L-methionine <=> 13(1)-Oxo-magnesium-protoporphyrin IX 13-monomethyl ester + 5'-Deoxyadenosine + L-Methionine (R06269, EC 1.21.98.3). Catalysed by anaerobic magnesium-protoporphyrin IX monomethyl ester cyclase: bchE.
  Magnesium protoporphyrin monomethyl ester => 13(1)-Hydroxy-magnesium-protoporphyrin IX 13-monomethyl ester. Magnesium protoporphyrin monomethyl ester + S-Adenosyl-L-methionine + H2O <=> 13(1)-Hydroxy-magnesium-protoporphyrin IX 13-monomethyl ester + 5'-Deoxyadenosine + L-Methionine (R06268, EC 1.21.98.3). Catalysed by anaerobic magnesium-protoporphyrin IX monomethyl ester cyclase: bchE.
  Heme => Heme O. Heme + H2O + trans,trans-Farnesyl diphosphate <=> Heme O + Diphosphate (R07411, EC 2.5.1.141). Catalysed by heme o synthase: cyoE (AABB28_18185).
  Heme O => Heme A. Heme O + H2O + 2 Acceptor <=> Heme A + 2 Reduced acceptor (R07412, EC 1.17.99.9). Catalysed by heme a synthase: ctaA (AABB28_04890).
  Cob(I)alamin => Cobamide coenzyme. ATP + Cob(I)alamin <=> Triphosphate + Cobamide coenzyme (R01492, EC 2.5.1.17). Catalysed by cob(I)alamin adenosyltransferase: cobO.
  Cobinamide => Adenosyl cobinamide. ATP + Cobinamide <=> Triphosphate + Adenosyl cobinamide (R07268, EC 2.5.1.17). Catalysed by cob(I)alamin adenosyltransferase: cobO.

The pathway described above: Porphyrin metabolism - Yoonia algicola
KEGG pathway yag00860
Class: Metabolism > Metabolism of cofactors and vitamins
